Type X secretion system in Allobaculum mucilyticum 128

Genome GCF_022701195.1 (Erysipelotrichia); 1 of 6 orthologous groups present.

- ChiX, Type X secretion system peptidoglycan hydrolase component ChiX (COG6078): KWG62_RS10335 (WP_230226962.1, 424 aa)
Not found in this genome: ChiW (COG6077), ChiY (COG6079), ChiZ (COG6080), LydA (COG6081), ZliS (COG3926)
